Organism: Bos taurus. Proteins placed by automatic annotation (unreviewed entries).

Sub-pathway: N-formimidoyl-L-glutamate from L-histidine
Step 1 of 3: histidine ammonia-lyase (EC 4.3.1.3). Genes: HAL (A0A3Q1M559)
  L-histidine = trans-urocanate + NH4(+) [RHEA:21232]
Step 2 of 3: urocanate hydratase (EC 4.2.1.49). Genes: UROC1 (A0A3Q1LXH7)
  4-imidazolone-5-propanoate = trans-urocanate + H2O [RHEA:13101]

Not placed at a step:
Other members. Genes: FTCD (F1MNA6), UROC1 (A0A3Q1LV31)

Pathway: L-histidine degradation into L-glutamate (amino-acid degradation) in Bos taurus.
